Organism: Avicennia marina
Source: MapMan bin assignment (PLAZA 5.0)

Genes assigned to this bin (2):
- MSTRG.2770
- MSTRG.23491

MapMan bin: External stimuli response > pathogen > effector-triggered immunity (ETI) network > EDS1-PAD4/SAG101 signalling heterodimers > component PAD4
Identifier: 26.9.2.4.2
Parent bin: External stimuli response > pathogen > effector-triggered immunity (ETI) network > EDS1-PAD4/SAG101 signalling heterodimers
